Peptidoglycan biosynthesis in Desulfonatronum thiosulfatophilum

Class: Cell wall biogenesis. Proteins placed by automatic annotation (unreviewed entries).

Member: D-alanine--D-alanine ligase (EC 6.3.2.4). Genes: ddl (SAMN05660653_00227, A0A1G6A8E2)
  2 D-alanine + ATP = D-alanyl-D-alanine + ADP + phosphate + H(+) [RHEA:11224]
Member: UDP-N-acetylmuramate dehydrogenase (EC 1.3.1.98). Genes: murB (SAMN05660653_00511, A0A1G6AN52)
  UDP-N-acetyl-alpha-D-muramate + NADP(+) = UDP-N-acetyl-3-O-(1-carboxyvinyl)-alpha-D-glucosamine + NADPH + H(+) [RHEA:12248]
Member: UDP-N-acetylmuramoyl-L-alanine--D-glutamate ligase (EC 6.3.2.9). Genes: murD (SAMN05660653_00515, A0A1G6ANI2)
  UDP-N-acetyl-alpha-D-muramoyl-L-alanine + D-glutamate + ATP = UDP-N-acetyl-alpha-D-muramoyl-L-alanyl-D-glutamate + ADP + phosphate + H(+) [RHEA:16429]
Member: UDP-N-acetylglucosamine 1-carboxyvinyltransferase (EC 2.5.1.7). Genes: murA (SAMN05660653_00622, A0A1G6AWJ2)
  phosphoenolpyruvate + UDP-N-acetyl-alpha-D-glucosamine = UDP-N-acetyl-3-O-(1-carboxyvinyl)-alpha-D-glucosamine + phosphate [RHEA:18681]
Member: UDP-N-acetylmuramate--L-alanine ligase (EC 6.3.2.8). Genes: murC (SAMN05660653_00512, A0A1G6AN95)
  UDP-N-acetyl-alpha-D-muramate + L-alanine + ATP = UDP-N-acetyl-alpha-D-muramoyl-L-alanine + ADP + phosphate + H(+) [RHEA:23372]
Member: UDP-N-acetylmuramoyl-L-alanyl-D-glutamate--2,6-diaminopimelate ligase (EC 6.3.2.13). Genes: murE (SAMN05660653_00518, A0A1G6ANM2)
  UDP-N-acetyl-alpha-D-muramoyl-L-alanyl-D-glutamate + meso-2,6-diaminopimelate + ATP = UDP-N-acetyl-alpha-D-muramoyl-L-alanyl-gamma-D-glutamyl-meso-2,6-diaminopimelate + ADP + phosphate + H(+) [RHEA:23676]
Member: peptidoglycan glycosyltransferase (EC 2.4.99.28). Genes: SAMN05660653_00068 (A0A1G6A1L4), mtgA (SAMN05660653_00881, A0A1G6BC88), rodA (SAMN05660653_01324, A0A1G6C2W9)
  [GlcNAc-(1->4)-Mur2Ac(oyl-L-Ala-gamma-D-Glu-L-Lys-D-Ala-D-Ala)](n)-di-trans,octa-cis-undecaprenyl diphosphate + beta-D-GlcNAc-(1->4)-Mur2Ac(oyl-L-Ala-gamma-D-Glu-L-Lys-D-Ala-D-Ala)-di-trans,octa-cis-undecaprenyl diphosphate = [GlcNAc-(1->4)-Mur2Ac(oyl-L-Ala-gamma-D-Glu-L-Lys-D-Ala-D-Ala)](n+1)-di-trans,octa-cis-undecaprenyl diphosphate + di-trans,octa-cis-undecaprenyl diphosphate + H(+) [RHEA:23708]
Member: UDP-N-acetylmuramoyl-tripeptide--D-alanyl-D-alanine ligase (EC 6.3.2.10). Genes: murF (SAMN05660653_00517, A0A1G6ANC5)
  D-alanyl-D-alanine + UDP-N-acetyl-alpha-D-muramoyl-L-alanyl-gamma-D-glutamyl-meso-2,6-diaminopimelate + ATP = UDP-N-acetyl-alpha-D-muramoyl-L-alanyl-gamma-D-glutamyl-meso-2,6-diaminopimeloyl-D-alanyl-D-alanine + ADP + phosphate + H(+) [RHEA:28374]
Member: phospho-N-acetylmuramoyl-pentapeptide-transferase (EC 2.7.8.13). Genes: mraY (SAMN05660653_00516, A0A1G6ANE7)
  UDP-N-acetyl-alpha-D-muramoyl-L-alanyl-gamma-D-glutamyl-meso-2,6-diaminopimeloyl-D-alanyl-D-alanine + di-trans,octa-cis-undecaprenyl phosphate = di-trans,octa-cis-undecaprenyl diphospho-N-acetyl-alpha-D-muramoyl-L-alanyl-D-glutamyl-meso-2,6-diaminopimeloyl-D-alanyl-D-alanine + UMP [RHEA:28386]
Member: undecaprenyldiphospho-muramoylpentapeptide beta-N-acetylglucosaminyltransferase (EC 2.4.1.227). Genes: murG (SAMN05660653_00513, A0A1G6AN92)
  di-trans,octa-cis-undecaprenyl diphospho-N-acetyl-alpha-D-muramoyl-L-alanyl-D-glutamyl-meso-2,6-diaminopimeloyl-D-alanyl-D-alanine + UDP-N-acetyl-alpha-D-glucosamine = di-trans,octa-cis-undecaprenyl diphospho-[N-acetyl-alpha-D-glucosaminyl-(1->4)]-N-acetyl-alpha-D-muramoyl-L-alanyl-D-glutamyl-meso-2,6-diaminopimeloyl-D-alanyl-D-alanine + UDP + H(+) [RHEA:31227]
Other members. Genes: SAMN05660653_01439 (A0A1G6CAD1), SAMN05660653_02001 (A0A1G6D874), murJ (SAMN05660653_02053, A0A1G6DCE0), SAMN05660653_02155 (A0A1G6DI07)
